RNA biosynthesis > transcriptional regulation > bZIP  transcription factor superfamily > transcription factor (HY5)
Oryza sativa ssp. japonica, MapMan bin assignment (PLAZA 5.0)

Identifier: 15.5.4.3
Parent bin: RNA biosynthesis > transcriptional regulation > bZIP  transcription factor superfamily

Genes assigned to this bin (3):
- LOC4328662 (transcription factor HY5)
- LOC4327123 (transcription factor HY5)
- LOC9268301 (transcription factor HY5)
